Citric Acid Cycle in Pseudomonas kuykendallii NRRL B 59562
Subsystem of EMBL GEMs Pseudomonas kuykendallii NRRL B 59562, a genome-scale metabolic model of Pseudomonas kuykendallii NRRL B 59562. It holds 12 reactions and 22 genes.
The model file names no subsystems; reactions are grouped by the subsystem or pathway that their identifiers have in BiGG, VMH, KEGG or MetaCyc, so a group may be only a fragment of its pathway.

1. Oxoglutarate dehydrogenase (dihydrolipoamide S-succinyltransferase), EC 2.3.1.61
   CoA + S Succinyldihydrolipoamide -> Succinyl-CoA + Dihydrolipoamide  (cytosol)
   Genes: WP_090229258.1

2. Succinyl-CoA synthetase (ADP-forming), EC 6.2.1.5
   ATP + CoA + Succinate <-> ADP + Phosphate + Succinyl-CoA  (cytosol)
   Genes: (WP_090227208.1 and WP_090227210.1) or (WP_090229252.1 and WP_090229254.1)

3. Fumarase, EC 4.2.1.2
   Fumarate + H2O <-> L-Malate  (cytosol)
   Genes: WP_090230236.1 or WP_090231711.1

4. Malate dehydrogenase (ubiquinone 8 as acceptor)
   L-Malate + Ubiquinone-8 -> Oxaloacetate + Ubiquinol-8  (cytosol)
   Genes: WP_090226188.1 or WP_090228757.1

5. Citrate synthase, EC 2.3.3.3
   Acetyl-CoA + H2O + Oxaloacetate -> Citrate + CoA + H+  (cytosol)
   Genes: WP_090229268.1 or WP_090231108.1

6. Aconitase, EC 4.2.1.3
   Citrate <-> Isocitrate  (cytosol)
   Genes: WP_090229293.1 or WP_090230621.1

7. Aconitase (half-reaction B, Isocitrate hydro-lyase), EC 4.2.1.3
   Cis-Aconitate + H2O <-> Isocitrate  (cytosol)
   Genes: WP_090229293.1 or WP_090230621.1

8. Isocitrate dehydrogenase (NADP), EC 1.1.1.42
   Isocitrate + NADP+ <-> 2-Oxoglutarate + CO2 + NADPH  (cytosol)
   Genes: WP_090230934.1 or WP_090230935.1

9. 2-Oxogluterate dehydrogenase, EC 2.3.1.61
   2-Oxoglutarate + CoA + NAD+ -> CO2 + NADH + Succinyl-CoA  (cytosol)
   Genes: WP_090229256.1 and WP_090229258.1 and WP_090229259.1

10. Aconitase (half-reaction A, Citrate hydro-lyase), EC 4.2.1.3
   Citrate <-> Cis-Aconitate + H2O  (cytosol)
   Genes: WP_090229293.1 or WP_090230621.1

11. Citrate lyase, EC 4.1.3.6
   Citrate -> Acetate + Oxaloacetate  (cytosol)
   Genes: WP_090230172.1

12. Succinate dehydrogenase, EC 1.3.5.1
   FADH2 + Fumarate -> FAD + Succinate  (cytosol)
   Genes: WP_090229261.1 and WP_090229263.1 and WP_090229264.1 and WP_090229266.1